Cedratvirus borely AA

Carbohydrate-active enzymes of this genome, by CAZy family (locus or protein name [GenBank protein]).
Taxonomy ID: 3032482
Lineage: Viruses; Varidnaviria; Bamfordvirae; Nucleocytoviricota; Megaviricetes; Pimascovirales; Ocovirineae; Pithoviridae; Orthocedratvirinae; Alphacedratvirus; Alphacedratvirus francolausannense
GlycosylTransferases (GT) in 2 proteins

GT2 (1): Cbor_73 [WIL03137.1]
GT32 (1): Cbor_540 [WIL02780.1]